Organism: Roseovarius aestuarii. Proteins placed by automatic annotation (unreviewed entries).

Sub-pathway: N(2)-acetyl-L-ornithine from L-glutamate
Step 1 of 4: amino-acid N-acetyltransferase (EC 2.3.1.1); glutamate N-acetyltransferase (EC 2.3.1.35). Genes: argJ (ROA7745_01771, A0A1X7BQT3)
  L-glutamate + acetyl-CoA = N-acetyl-L-glutamate + CoA + H(+) [RHEA:24292]
  N(2)-acetyl-L-ornithine + L-glutamate = N-acetyl-L-glutamate + L-ornithine [RHEA:15349]
Step 2 of 4: acetylglutamate kinase (EC 2.7.2.8). Genes: argB (ROA7745_02528, A0A1X7BSV1)
  N-acetyl-L-glutamate + ATP = N-acetyl-L-glutamyl 5-phosphate + ADP [RHEA:14629]
Step 3 of 4: N-acetyl-gamma-glutamyl-phosphate reductase (EC 1.2.1.38). Genes: argC (ROA7745_01574, A0A1X7BQ85)
  N-acetyl-L-glutamate 5-semialdehyde + phosphate + NADP(+) = N-acetyl-L-glutamyl 5-phosphate + NADPH + H(+) [RHEA:21588]
Step 4 of 4: acetylornithine transaminase (EC 2.6.1.11). Genes: aruC (ROA7745_00287, A0A1X7BLQ8)
  N(2)-acetyl-L-ornithine + 2-oxoglutarate = N-acetyl-L-glutamate 5-semialdehyde + L-glutamate [RHEA:18049]

Sub-pathway: carbamoyl phosphate from bicarbonate
Step 1 of 1: carbamoyl-phosphate synthase (glutamine-hydrolyzing) (EC 6.3.5.5). Genes: carA (ROA7745_04077, A0A1X7BX82)
  hydrogencarbonate + L-glutamine + 2 ATP + H2O = carbamoyl phosphate + L-glutamate + 2 ADP + phosphate + 2 H(+) [RHEA:18633]
  L-glutamine + H2O = L-glutamate + NH4(+) [RHEA:15889]
Step 1 of 1: carbamoyl-phosphate synthase (glutamine-hydrolyzing) (EC 6.3.5.5); carbamoyl-phosphate synthase (ammonia) (EC 6.3.4.16). Genes: carB (ROA7745_00317, A0A1X7BLU2)
  hydrogencarbonate + L-glutamine + 2 ATP + H2O = carbamoyl phosphate + L-glutamate + 2 ADP + phosphate + 2 H(+) [RHEA:18633]
  hydrogencarbonate + NH4(+) + 2 ATP = carbamoyl phosphate + 2 ADP + phosphate + 2 H(+) [RHEA:18029]

Sub-pathway: L-arginine from L-ornithine and carbamoyl phosphate
Step 2 of 3: argininosuccinate synthase (EC 6.3.4.5). Genes: argG (ROA7745_01808, A0A1X7BQT7)
  L-citrulline + L-aspartate + ATP = 2-(N(omega)-L-arginino)succinate + AMP + diphosphate + H(+) [RHEA:10932]
Step 3 of 3: argininosuccinate lyase (EC 4.3.2.1). Genes: argH1 (ROA7745_04449, A0A1X7BYJ8)
  2-(N(omega)-L-arginino)succinate = fumarate + L-arginine [RHEA:24020]

Pathway: L-arginine biosynthesis (amino-acid biosynthesis) in Roseovarius aestuarii.
